One subsystem of Gut microbiome atlas model msp_0591, a genome-scale metabolic model of unclassified Lachnoclostridium (metagenomic species pangenome msp_0591): 18 reactions.
The model file names no subsystems; reactions are grouped by the subsystem or pathway that their identifiers have in BiGG, VMH, KEGG or MetaCyc, so a group may be only a fragment of its pathway.

1. L-Tyrosine:tRNA(Tyr) ligase (AMP-forming), EC 6.1.1.1
   ATP + H+ + L-Tyrosine + tRNA(Tyr) => PPi + AMP + L-Tyrosyl-tRNA(Tyr)  (cytosol)

2. L-Alanine:tRNA(Ala) ligase (AMP-forming), EC 6.1.1.7
   ATP + L-Alanine + H+ + tRNA(Ala) => PPi + AMP + L-Alanyl-tRNA  (cytosol)

3. L-Arginine:tRNA(Arg) ligase (AMP-forming), EC 6.1.1.19
   ATP + L-Arginine + H+ + tRNA(Arg) => PPi + AMP + L-Arginyl-tRNA  (cytosol)

4. L-Asparagine:tRNA(Asn) ligase (AMP-forming), EC 6.1.1.22
   ATP + H+ + L-Asparagine + tRNA(Asn) => PPi + AMP + Asn-tRNA(Asn)  (cytosol)

5. L-Cysteine:tRNA(Cys) ligase (AMP-forming), EC 6.1.1.16
   ATP + H+ + L-Cysteine + tRNA(Cys) => PPi + AMP + L-Cysteinyl-tRNA(Cys)  (cytosol)

6. L-Glutamine:tRNA(Gln) ligase (AMP-forming), EC 6.1.1.18
   ATP + L-Glutamine + H+ + tRNA(Gln) => PPi + AMP + Gln-tRNA(Gln)  (cytosol)

7. Glycine:tRNA(Gly) ligase (AMP-forming), EC 6.1.1.14
   ATP + Glycine + H+ + tRNA(Gly) => PPi + AMP + Glycyl-tRNA(Gly)  (cytosol)

8. L-Histidine:tRNA(His) ligase (AMP-forming), EC 6.1.1.21
   ATP + H+ + L-Histidine + tRNA(His) => PPi + AMP + L-Histidyl-tRNA(His)  (cytosol)

9. L-Isoleucine:tRNA(Ile) ligase (AMP-forming), EC 6.1.1.5
   ATP + H+ + L-Isoleucine + tRNA(Ile) => PPi + AMP + L-Isoleucyl-tRNA(Ile)  (cytosol)

10. L-Leucine:tRNA(Leu) ligase (AMP-forming), EC 6.1.1.4
   ATP + H+ + L-Leucine + tRNA(Leu) => PPi + AMP + L-Leucyl-tRNA  (cytosol)

11. L-Methionine:tRNAMet ligase (AMP-forming), EC 6.1.1.10
   ATP + L-Methionine + H+ + tRNA(Met) => PPi + AMP + L-Methionyl-tRNA  (cytosol)

12. L-Phenylalanine:tRNA(Ala) ligase (AMP-forming), EC 6.1.1.20
   ATP + L-Phenylalanine + H+ + tRNA(Phe) => PPi + AMP + L-Phenylalanyl-tRNA(Phe)  (cytosol)

13. L-Proline:tRNA(Pro) ligase (AMP-forming), EC 6.1.1.15
   ATP + H+ + L-Proline + tRNA(Pro) => PPi + AMP + L-Prolyl-tRNA(Pro)  (cytosol)

14. L-Serine:tRNA(Ser) ligase (AMP-forming), EC 6.1.1.11
   ATP + L-Serine + tRNA(Ser) => PPi + AMP + L-Seryl-tRNA(Ser)  (cytosol)

15. L-Threonine:tRNA(Thr) ligase (AMP-forming), EC 6.1.1.3
   ATP + L-Threonine + tRNA(Thr) => PPi + AMP + L-Threonyl-tRNA(Thr)  (cytosol)

16. L-Tryptophan -tRNA(Trp) ligase (AMP-forming), EC 6.1.1.2
   ATP + L-Tryptophan + H+ + tRNA(Trp) => PPi + AMP + L-Tryptophanyl-tRNA(Trp)  (cytosol)

17. L-Valine:tRNAVal ligase (AMP-forming), EC 6.1.1.9
   ATP + H+ + L-Valine + tRNA(Val) => PPi + AMP + L-Valyl-tRNA(Val)  (cytosol)

18. L-Aspartate:tRNA(Asp) ligase (AMP-forming), EC 6.1.1.12, 6.1.1.23
   ATP + L-Aspartate + H+ + tRNA(Asp) => PPi + AMP + L-Aspartyl-tRNA(Asp)  (cytosol)

Subsystem: Aminoacyl-tRNA biosynthesis